Transport, extracellular in Nitrosovibrio tenuis Nv1
Subsystem of EMBL GEMs Nitrosovibrio tenuis Nv1, a genome-scale metabolic model of Nitrosovibrio tenuis Nv1. It holds 19 reactions and 5 genes.
The model file names no subsystems; reactions are grouped by the subsystem or pathway that their identifiers have in BiGG, VMH, KEGG or MetaCyc, so a group may be only a fragment of its pathway.

- Acetaldehyde [extracellular space] <=> Acetaldehyde [cytosol]. Acetaldehyde reversible transport, spontaneous (no gene).
- L-Arginine [extracellular space] + H+ [extracellular space] => L-Arginine [cytosol] + H+ [cytosol]. L arganine reversible transport via proton symport, encoded by WP_090828810.1.
- L-Arginine [extracellular space] <=> L-Arginine [cytosol]. ARGtiDF, encoded by WP_090828810.1.
- Benzoate [extracellular space] <=> Benzoate [cytosol]. Benzoate transport (diffusion), spontaneous (no gene).
- 1,5-Diaminopentane [cytosol] + H+ [extracellular space] + L-Lysine [extracellular space] => H+ [cytosol] + L-Lysine [cytosol] + 1,5-Diaminopentane [extracellular space]. Lysine/Cadaverine antiporter, no gene assigned.
- L-Lysine [extracellular space] <=> L-Lysine [cytosol]. LYStiDF, encoded by WP_090828810.1.
- CO2 [extracellular space] <=> CO2 [cytosol]. CO2 transporter via diffusion, spontaneous (no gene).
- Ethanolamine [extracellular space] <=> Ethanolamine [cytosol]. Ethanolamine transport via diffusion  extracellular, no gene assigned.
- H2O [extracellular space] <=> H2O [cytosol]. H2O transport via diffusion, spontaneous (no gene).
- Hydrogen sulfide [extracellular space] <=> Hydrogen sulfide [cytosol]. H2St, spontaneous (no gene).
- H+ [extracellular space] + Potassium [extracellular space] => H+ [cytosol] + Potassium [cytosol]. Potassium reversible transport  via proton symport, encoded by WP_090828828.1.
- H+ [extracellular space] + Lactose [extracellular space] <=> H+ [cytosol] + Lactose [cytosol]. Lactose transport via proton symport, no gene assigned.
- Sodium [cytosol] + H+ [extracellular space] => H+ [cytosol] + Sodium [extracellular space]. Sodium proton antiporter  HNA is 11, encoded by WP_090827175.1.
- Ammonium [extracellular space] <=> Ammonium [cytosol]. Ammonia reversible transport, encoded by WP_090828850.1 (can also be spontaneous).
- O2 [extracellular space] <=> O2 [cytosol]. O2 transport  diffusion, spontaneous (no gene).
- Spermidine [cytosol] + H+ [extracellular space] => H+ [cytosol] + Spermidine [extracellular space]. Spermidine transport out via proton antiport, encoded by WP_090827830.1.
- H+ [extracellular space] + Xanthosine [extracellular space] <=> H+ [cytosol] + Xanthosine [cytosol]. Xanthosine transport in via proton symport, no gene assigned.
- Ornithine [extracellular space] <=> Ornithine [cytosol]. Ornithine transport via diffusion, encoded by WP_090828810.1.
- Ornithine [cytosol] + Putrescine [extracellular space] <=> Putrescine [cytosol] + Ornithine [extracellular space]. Putrescine/ornithine antiporter, no gene assigned.

Genes: WP_090828810.1, WP_090828828.1, WP_090827175.1, WP_090828850.1, WP_090827830.1